Glutamate biosynthesis V

Organism: Zoysia japonica
Source: Plant Reactome R-ZJA-1119420; GO: L-glutamate biosynthetic process (GO:0097054)

Inferred computationally, by protein orthology, from the curated rice pathway; names of forms and residue numbers follow that pathway's proteins.

Parent pathway: Amino acid biosynthesis

Steps:

1. L-glutamine+2-oxaloglutarate+ 2 reduced ferredoxins->2 L-glutamate+2 oxidized ferredoxins
Inputs: 2 a reduced ferredoxin + L-Gln + 2OG
Outputs: 2 L-Glu + 2 an oxidized ferredoxin
Takes place in: plastid stroma
Catalyst: Homologues of glutamate synthase (ferredoxin) (LOC_OS07G46460.1), glutamate synthase (ferredoxin) activity (EC 1.4.7.1)
Where:
  L-Gln = L-glutamine zwitterion
  2OG = 2-oxoglutarate(2-)
  L-Glu = L-glutamate(1-)
  Homologues of glutamate synthase (ferredoxin) (LOC_OS07G46460.1) = any of Zjn_sc00044.1.g03940.1.sm.mkhc, Zjn_sc00001.1.g01810.1.am.mkhc
Follows, from another pathway: Formation of L-Gln from L-Glu in cytosol (in Glutamine biosynthesis I)

Members (2): Zjn_sc00001.1.g01810.1.am.mkhc, Zjn_sc00044.1.g03940.1.sm.mkhc